Organism: Martelella lutilitoris. Proteins placed by automatic annotation (unreviewed entries).

Sub-pathway: CO(2) and NH(3) from urea (urease route)
Step 1 of 1: urease (EC 3.5.1.5). Genes: ureC (FF124_11370, A0A5C4JPP8), ureA (FF124_11380, A0A5C4JPY1), ureB (FF124_11375, A0A5C4JRI6)
  urea + 2 H2O + H(+) = hydrogencarbonate + 2 NH4(+) [RHEA:20557]

Pathway: urea degradation (nitrogen metabolism) in Martelella lutilitoris.
